# Hedgehog signaling pathway - fly - Perognathus longimembris pacificus (Pacific pocket mouse)
KEGG pathway plop04341
Organism: Perognathus longimembris pacificus (Pacific pocket mouse) (Eukaryotes > Animals > Mammals > Rodents)
Derived from the reference map by orthology, which does not show that the pathway is active here.
Class: Environmental Information Processing > Signal transduction

Hedgehog (Hh) signaling plays essential roles in embryonic development and adult tissue homeostasis. It is first elucidated by genetic studies in Drosophila and the core of the Hh signaling pathway is conserved in evolution. The Hh signaling components include an important complex composed of Cos2, Fu, SuFu and Ci. In the absence of Hh, Ptc inhibits Smo and the complex promotes the formation of the Ci's repressor form CiR. In the presentation of Hh, binding Hh to Ptc relieves Smo repression, which results in Ci's activation and then the increased transcription of Hh target genes in the nucleus.

Interactions and regulation (reference wiring, genes placed by orthology):
- Key: -> activation, -| inhibition, => induced expression, =| repressed expression, --- binding, -+- dissociation, ..> indirect effect, -/- lost interaction, ... state change.
- Ptch1 -| Smo
- Smurf2/Smurf1 -> Ptch1
- Stk36 -| Sufu
- Grk6/Grk5/Grk4 -> Smo (phosphorylation)
- Prkaca/Prkacb -> Smo (phosphorylation)
- Csnk1a1 group (Csnk1a1, Csnk1g1, Csnk1g2, Csnk1g3, Csnk1e, 125343119 [CSNK1A], 125357785 [CSNK1A], 125346742 [CSNK1G]) -> Smo (phosphorylation)

Genes:
- Gsk3b (125351736): glycogen synthase kinase-3 beta isoform X1 [K03083; EC 2.7.11.26]
- Skp1 (125342178): S-phase kinase-associated protein 1 [K03094]
- 125343435: S-phase kinase-associated protein 1-like [K03094]
- 125344038: S-phase kinase-associated protein 1-like [K03094]
- 125348989: S-phase kinase-associated protein 1-like [K03094]
- 125350017: S-phase kinase-associated protein 1-like [K03094]
- 125351850: S-phase kinase-associated protein 1-like [K03094]
- 125352329: S-phase kinase-associated protein 1-like [K03094]
- 125360740: S-phase kinase-associated protein 1-like [K03094]
- 125362013: S-phase kinase-associated protein 1-like [K03094]
- Cul1 (125347275): cullin-1 [K03347]
- Fbxw11 (125341837): F-box/WD repeat-containing protein 11 isoform X1 [K03362]
- Btrc (125346141): F-box/WD repeat-containing protein 1A isoform X1 [K03362]
- 125350718: E3 ubiquitin-protein ligase RBX1-like [K03868; EC 2.3.2.32]
- Rbx1 (125358037): E3 ubiquitin-protein ligase RBX1 [K03868; EC 2.3.2.32]
- Cul3 (125350248): cullin-3 isoform X1 [K03869]
- Prkaca (125348811): cAMP-dependent protein kinase catalytic subunit alpha [K04345; EC 2.7.11.11]
- Prkacb (125355340): LOW QUALITY PROTEIN: cAMP-dependent protein kinase catalytic subunit beta [K04345; EC 2.7.11.11]
- Bmp4 (125363324): bone morphogenetic protein 4 [K04662]
- Smurf2 (125365259): E3 ubiquitin-protein ligase SMURF2 [K04678; EC 2.3.2.26]
- Smurf1 (125367010): E3 ubiquitin-protein ligase SMURF1 isoform X1 [K04678; EC 2.3.2.26]
- Ptch1 (125339795): patched 1 [K06225]
- Smo (125347120): smoothened homolog [K06226]
- Stk36 (125350297): serine\/threonine-protein kinase 36 [K06228; EC 2.7.11.1]
- Sufu (125346107): suppressor of fused homolog isoform X1 [K06229]
- Grk6 (125341987): G protein-coupled receptor kinase 6 isoform X1 [K08291; EC 2.7.11.16]
- Grk5 (125345996): G protein-coupled receptor kinase 5 isoform X1 [K08291; EC 2.7.11.16]
- Grk4 (125364441): G protein-coupled receptor kinase 4 isoform X1 [K08291; EC 2.7.11.16]
- Csnk1a1 (125339812): casein kinase 1, alpha [K08957; EC 2.7.11.1]
- 125343119: casein kinase 1, alpha [K08957; EC 2.7.11.1]
- 125357785: casein kinase 1, alpha [K08957; EC 2.7.11.1]
- Csnk1g1 (125340931): casein kinase 1, gamma [K08958; EC 2.7.11.1]
- 125346742: casein kinase 1, gamma [K08958; EC 2.7.11.1]
- Csnk1g2 (125348481): casein kinase 1, gamma [K08958; EC 2.7.11.1]
- Csnk1g3 (125360093): casein kinase 1, gamma [K08958; EC 2.7.11.1]
- Csnk1e (125358375): casein kinase I isoform X1 [K08960; EC 2.7.11.1]
- En1 (125338808): homeobox protein engrailed-1 [K09319]
- En2 (125345905): homeobox protein engrailed-2 [K09319]
- Spopl (125350720): speckle-type POZ protein-like isoform X1 [K10523]
- Spop (125366565): speckle-type POZ protein [K10523]
- Hhat (125359501): protein-cysteine N-palmitoyltransferase HHAT [K24678; EC 2.3.1.-]
- Disp1 (125360124): protein dispatched homolog 1 isoform X1 [K24680]
